Erythritol degradation in Szabonella alba

Class: Carbohydrate metabolism. Proteins placed by automatic annotation (unreviewed entries).

Member: L-erythrulose-1-phosphate isomerase (EC 5.3.1.33). Genes: tpiA (JL811_13780, A0A8K0V9T8)
  L-erythrulose 1-phosphate = D-erythrulose 4-phosphate [RHEA:49588]
